Path2Models BMID000000141879: Reactions with no subsystem (part 2 of 5)
Organism: Psychrobacter cryohalolentis (strain K5)
655 reactions and 397 genes.

125. MNXR37315_i, EC 2.3.1.41
   a 3-oxo-cis-Δ7-tetradecenoyl-[acp] + CO(2) + holo-[acyl-carrier protein] ⇌ a cis-Δ5-dodecenoyl-[acp] + a malonyl-[acp]  (intracellular)
   Genes: MetaCyc_GHE9_2233_MONOMER or MetaCyc_GHE9_2320_MONOMER or MetaCyc_GHE9_1442_MONOMER

126. MNXR24132_i, EC 1.3.1.10
   H(+) + a trans-Δ3-cis-Δ5-dodecenoyl-[acp] + NADPH ⇌ a cis-Δ5-dodecenoyl-[acp] + NADP(+)  (intracellular)

127. MNXR23876_i, EC 1.3.1.39
   H(+) + NADPH + a trans dodec-2-enoyl-[acp] ⇌ NADP(+) + a dodecanoyl-[acp]  (intracellular)
   Genes: MetaCyc_GHE9_349_MONOMER

128. MNXR37884_i, EC 2.3.1.41
   CO(2) + a 3-oxo-myristoyl-[acp] + holo-[acyl-carrier protein] ⇌ a dodecanoyl-[acp] + a malonyl-[acp]  (intracellular)

129. MNXR64009_i, EC 2.3.1.41
   a cis-delta17-C36:1-[acp] + a malonyl-[acp] ⇌ a cis-delta19-3-oxo-C38:1-[acp] + CO(2) + holo-[acyl-carrier protein]  (intracellular)
   Genes: MetaCyc_GHE9_1442_MONOMER

130. MNXR64012_i, EC 1.1.1.100
   H(+) + a cis-delta19-3-oxo-C38:1-[acp] + NADPH ⇌ a cis-delta19-3-hydroxyC38:1-[acp] + NADP(+)  (intracellular)
   Genes: MetaCyc_GHE9_533_MONOMER

131. MNXR24381_i, EC 1.3.1.-
   a (1'-hydroxy-3',5'-dioxo-2'-(3''-oxobutanoyl)cyclohexyl)-3,5-dioxohexanethioate-[PKS-acp] + NADPH ⇌ a (1',5'-dihydroxy-3'-oxo-2'-(3''-oxobutanoyl)cyclohexyl)-3,5-dioxohexanethioate-[PKS-acp] + NADP(+)  (intracellular)
   Genes: MetaCyc_GHE9_409_MONOMER or MetaCyc_GHE9_2151_MONOMER

132. MNXR20331_i, EC 1.3.1.10
   H(+) + a trans-2-enoyl-[acyl-carrier protein] + NADPH ⇌ NADP(+) + a 2,3,4-saturated fatty acyl-[acp]  (intracellular)
   Genes: MetaCyc_GHE9_349_MONOMER

133. MNXR36837_i, EC 2.3.1.41
   CO(2) + a 3-oxoacyl-[acp] + holo-[acyl-carrier protein] ⇌ a 2,3,4-saturated fatty acyl-[acp] + a malonyl-[acp]  (intracellular)
   Genes: MetaCyc_GHE9_349_MONOMER or MetaCyc_GHE9_1442_MONOMER

134. MNXR20330_i, EC 1.3.1.9
   H(+) + NADH(2-) + a trans-2-enoyl-[acyl-carrier protein] ⇌ a 2,3,4-saturated fatty acyl-[acp] + NAD(+)  (intracellular)

135. MNXR22324_i, EC 1.1.1.35
   H(+) + NADH(2-) + 3,22-dioxochol-4-en-24-oyl-CoA ⇌ NAD(+) + 22-hydroxy-3-oxochol-4-en-24-oyl-CoA  (intracellular)
   Genes: MetaCyc_GHE9_1571_MONOMER or MetaCyc_GHE9_2271_MONOMER

136. MNXR37261_i, EC 1.14.13.83
   H2O + NAD(+) + precorrin-3B ⇌ H(+) + NADH(2-) + precorrin-3A(7-) + dioxygen  (intracellular)

137. NADH:acceptor oxidoreductase, EC 1.6.99.3, 1.6.99.5
   H(+) + NADH(2-) + an oxidized electron acceptor ⇌ AH2 + NAD(+)  (intracellular)
   Genes: MetaCyc_GHE9_599_MONOMER or MetaCyc_GHE9_601_MONOMER or MetaCyc_GHE9_605_MONOMER or MetaCyc_GHE9_607_MONOMER or MetaCyc_GHE9_609_MONOMER

138. succinate:acceptor oxidoreductase, EC 1.3.99.1
   AH2 + fumarate(2-) ⇌ succinate(2-) + an oxidized electron acceptor  (intracellular)
   Genes: sdhC [Pcryo_0107] or sdhD [Pcryo_0108] or sdhA [Pcryo_0109] or PCRYO_RS00565 [Pcryo_0110] or MetaCyc_GHE9_110_MONOMER or MetaCyc_GHE9_111_MONOMER or MetaCyc_GHE9_113_MONOMER

139. MNXR62055_i, EC 1.14.-.-
   H2O + 3-demethylubiquinol-8 + an oxidized electron acceptor ⇌ 5-methoxy-2-methyl-3-octaprenylhydroquinone + AH2 + dioxygen  (intracellular)
   Genes: MetaCyc_GHE9_617_MONOMER

140. MNXR62680_i, EC 1.3.99.-
   AH2 + (2E)-3-[(3aS,4S,5R,7aS)-5-hydroxy-7a-methyl-1-oxo-octahydro-1H-inden-4-yl]prop-2-enoyl-CoA ⇌ 5-hydroxy-3-[(3aS,4S,5R,7aS)-7a-methyl-1,5-dioxo-octahydro-1H-inden-4-yl]propanoyl-CoA + an oxidized electron acceptor  (intracellular)
   Genes: MetaCyc_GHE9_1263_MONOMER

141. MNXR22342_i, EC 1.1.1.145
   H(+) + NADPH + 3-[(3aS,4S,7aS)-7a-methyl-1,5-dioxo-octahydro-1H-inden-4-yl]propanoyl-CoA ⇌ 5-hydroxy-3-[(3aS,4S,5R,7aS)-7a-methyl-1,5-dioxo-octahydro-1H-inden-4-yl]propanoyl-CoA + NADP(+)  (intracellular)

142. MNXR23866_i, EC 1.3.1.39
   H(+) + NADPH + a trans hex-2-enoyl-[acp] ⇌ NADP(+) + a hexanoyl-[acp]  (intracellular)

143. MNXR63793_i, EC 2.3.1.41
   H(+) + a hexanoyl-[acp] + malonyl-CoA ⇌ CoA + CO(2) + a 3-oxo-octanoyl-[acp]  (intracellular)
   Genes: MetaCyc_GHE9_2233_MONOMER or MetaCyc_GHE9_2320_MONOMER or MetaCyc_GHE9_349_MONOMER or MetaCyc_GHE9_1442_MONOMER

144. MNXR23868_i, EC 1.1.1.100
   H(+) + NADPH + a 3-oxo-octanoyl-[acp] ⇌ a (R)-3-hydroxyoctanoyl-[acp] + NADP(+)  (intracellular)
   Genes: MetaCyc_GHE9_533_MONOMER

145. MNXR20007_i, EC 4.2.1.59
   H2O + a trans oct-2-enoyl-[acp] ⇌ a (R)-3-hydroxyoctanoyl-[acp]  (intracellular)

146. MNXR5632_i, EC 1.1.1.-, 1.1.1.42
   H(+) + oxalatosuccinate(3-) + NADPH ⇌ D-threo-isocitrate(3-) + NADP(+)  (intracellular)
   Genes: MetaCyc_GHE9_324_MONOMER or MetaCyc_GHE9_325_MONOMER

147. MNXR444_i, EC 4.2.1.3
   H2O + cis-aconitate(3-) ⇌ D-threo-isocitrate(3-)  (intracellular)
   Genes: MetaCyc_GHE9_773_MONOMER or MetaCyc_GHE9_1340_MONOMER or MetaCyc_GHE9_2436_MONOMER

148. RXN-14047
   citrate ⇌ D-threo-isocitrate(3-)  (intracellular)
   Genes: MetaCyc_GHE9_773_MONOMER or MetaCyc_GHE9_1340_MONOMER or MetaCyc_GHE9_2436_MONOMER

149. MNXR3074_i, EC 4.1.3.1
   D-threo-isocitrate(3-) ⇌ succinate(2-) + glyoxylate  (intracellular)
   Genes: MetaCyc_GHE9_1901_MONOMER

150. MNXR62931_i, EC 1.4.3.19
   H(+) + 2-iminoacetate + H2O ⇌ NH4(+) + glyoxylate  (intracellular)

151. Cystathionine L-homocysteine-lyase (deaminating), EC 4.4.1.8
   H2O + cystathionine ⇌ homocysteine zwitterion + NH4(+) + pyruvate  (intracellular)
   Genes: PCRYO_RS00060 [Pcryo_0012]

152. MNXR49349_i, EC 3.5.3.15
   H2O + a [protein]-L-arginine ⇌ NH4(+) + a [protein]-L-citrulline  (intracellular)
   Genes: MetaCyc_GHE9_851_MONOMER

153. D-amino-acid:(acceptor) oxidoreductase (deaminating), EC 1.4.99.1
   H2O + a D-amino acid + an oxidized electron acceptor ⇌ H(+) + NH4(+) + AH2 + a 2-oxocarboxylate  (intracellular)
   Genes: MetaCyc_GHE9_171_MONOMER

154. MNXR58323_i, EC 1.14.19.-, 1.14.19.6
   2 H2O + linoleate + an oxidized electron acceptor ⇌ AH2 + oleate + dioxygen  (intracellular)
   Genes: MetaCyc_GHE9_145_MONOMER

155. formate:acceptor oxidoreductase, EC 1.1.99.33
   H(+) + formate + an oxidized electron acceptor ⇌ CO(2) + AH2  (intracellular)
   Genes: MetaCyc_GHE9_1635_MONOMER

156. MNXR63676_i
   AH2 + benzoylsuccinyl-CoA ⇌ 2-carboxymethyl-3-hydroxyphenylpropionyl-CoA + an oxidized electron acceptor  (intracellular)
   Genes: MetaCyc_GHE9_1571_MONOMER

157. (R)-2-hydroxy-acid:acceptor 2-oxidoreductase, EC 1.1.99.6
   pyruvate + AH2 ⇌ (R)-lactate + an oxidized electron acceptor  (intracellular)
   Genes: MetaCyc_GHE9_308_MONOMER or MetaCyc_GHE9_2338_MONOMER

158. MNXR62038_i, EC 1.1.99.-
   chloroacetaldehyde + AH2 ⇌ 2-chloroethanol + an oxidized electron acceptor  (intracellular)

159. MNXR63289_i
   H(+) + 2-acetyllactate + an oxidized electron acceptor ⇌ CO(2) + butane-2,3-dione + AH2  (intracellular)

160. ammonia monooxygenase, EC 1.14.99.39
   H2O + hydroxylamine + an oxidized electron acceptor ⇌ NH4(+) + AH2 + dioxygen  (intracellular)

161. MNXR57578_i, EC 4.1.99.19
   2 H(+) + 2-iminoacetate + 5'-deoxyadenosine + L-methionine zwitterion + 4-methylphenol + an oxidized electron acceptor ⇌ S-adenosyl-L-methionine + AH2 + L-tyrosine zwitterion  (intracellular)

162. RXN-13826
   precorrin-7: C44H52N4O14 + S-adenosyl-L-methionine ⇌ precorrin-8X(7-) + S-adenosyl-L-homocysteine + 2 H(+)  (intracellular)

163. RXN-13824
   precorrin-6B + S-adenosyl-L-methionine ⇌ precorrin-7: C44H52N4O14 + S-adenosyl-L-homocysteine + CO(2) + 3 H(+)  (intracellular)

164. MNXR6043_i, EC 2.1.1.107
   S-adenosyl-L-homocysteine + precorrin-2(7-) ⇌ S-adenosyl-L-methionine + precorrin-1(8-)  (intracellular)
   Genes: MetaCyc_GHE9_1427_MONOMER

165. S-adenosyl-L-methionine:uroporphyrinogen-III C-methyltransferase, EC 2.1.1.107
   H(+) + S-adenosyl-L-homocysteine + precorrin-1(8-) ⇌ S-adenosyl-L-methionine + uroporphyrinogen III(8-)  (intracellular)
   Genes: MetaCyc_GHE9_1427_MONOMER

166. MNXR32316_i, EC 2.1.1.152
   H(+) + S-adenosyl-L-homocysteine + acetate + precorrin-6A ⇌ precorrin-5(8-) + S-adenosyl-L-methionine + H2O  (intracellular)

167. MNXR36765_i, EC 2.1.1.131
   2 H(+) + precorrin-4(8-) + S-adenosyl-L-homocysteine ⇌ S-adenosyl-L-methionine + precorrin-3B  (intracellular)

168. MNXR49698_i, EC 2.1.1.-
   S-adenosyl-L-homocysteine + a methylated methyl acceptor ⇌ S-adenosyl-L-methionine + a demethylated methyl acceptor  (intracellular)

169. MNXR4115_i, EC 2.1.1.130
   H(+) + precorrin-3A(7-) + S-adenosyl-L-homocysteine ⇌ S-adenosyl-L-methionine + precorrin-2(7-)  (intracellular)

170. MNXR63613_i, EC 4.99.1.3
   4 H(+) + cobalt-precorrin-2 ⇌ precorrin-2(7-) + Co(2+)  (intracellular)

171. MNXR9219_i, EC 2.1.1.196
   2 H(+) + S-adenosyl-L-methionine + cobalt-precorrin-7 ⇌ CO(2) + S-adenosyl-L-homocysteine + cobalt-precorrin-8x  (intracellular)

172. MNXR37818_i
   cobalt-precorrin-8x ⇌ cobyrinate  (intracellular)

173. MNXR17541_i, EC 2.1.1.-
   H(+) + S-adenosyl-L-homocysteine + cobalt-precorrin-7 ⇌ S-adenosyl-L-methionine + cobalt-precorrin-6B  (intracellular)

174. MNXR1262_i
   H(+) + cobalt-precorrin-6A + NADPH ⇌ cobalt-precorrin-6B + NADP(+)  (intracellular)

175. MNXR62989_i, EC 1.1.1.100
   H(+) + NADPH + 3-oxo-docosapentaenoyl-CoA ⇌ NADP(+) + 3-hydroxy-docosapentaenoyl-CoA  (intracellular)
   Genes: MetaCyc_GHE9_533_MONOMER or MetaCyc_GHE9_1099_MONOMER

176. MNXR21506_i, EC 1.1.1.100
   H(+) + a 3-oxo-glutaryl-[acp] methyl ester + NADPH ⇌ a 3R-hydroxyglutaryl-[acp] methyl ester + NADP(+)  (intracellular)
   Genes: MetaCyc_GHE9_1099_MONOMER

177. MNXR19616_i, EC 1.1.1.100
   H(+) + NADPH + a 3-oxoacyl-[acp] ⇌ NADP(+) + a (3R)-3-hydroxyacyl-[acyl-carrier protein]  (intracellular)
   Genes: MetaCyc_GHE9_533_MONOMER or MetaCyc_GHE9_349_MONOMER or MetaCyc_GHE9_1099_MONOMER

178. MNXR19611_i, EC 4.2.1.59
   H2O + a trans-2-enoyl-[acyl-carrier protein] ⇌ a (3R)-3-hydroxyacyl-[acyl-carrier protein]  (intracellular)
   Genes: MetaCyc_GHE9_349_MONOMER

179. MNXR23888_i, EC 1.1.1.100
   H(+) + a 3-oxo-petroslinoyl-[acp] + NADPH ⇌ a (R)-3-hydroxypetroselinoyl-[acp] + NADP(+)  (intracellular)
   Genes: MetaCyc_GHE9_533_MONOMER

180. MNXR23889_i, EC 4.2.1.-
   a petrosel-2-enoyl-[acp] + H2O ⇌ a (R)-3-hydroxypetroselinoyl-[acp]  (intracellular)

181. MNXR64039_i, EC 1.1.1.100
   H(+) + a cis-delta13-3-oxo-C32:1-[acp] + NADPH ⇌ a cis-delta13-3-hydroxyC32:1-[acp] + NADP(+)  (intracellular)
   Genes: MetaCyc_GHE9_533_MONOMER

182. MNXR64051_i, EC 1.1.1.100
   H(+) + a cis-delta15-3-oxo-C34:1-[acp] + NADPH ⇌ a cis-delta15-3-hydroxyC34:1-[acp] + NADP(+)  (intracellular)
   Genes: MetaCyc_GHE9_533_MONOMER

183. MNXR64059_i, EC 1.1.1.100
   H(+) + a cis,cis-delta19,37-3-oxo-C56:2-[acp] + NADPH ⇌ a cis,cis-delta19,37-3-hydroxy-C56:2-[acp] + NADP(+)  (intracellular)
   Genes: MetaCyc_GHE9_533_MONOMER or MetaCyc_GHE9_1099_MONOMER

184. MNXR64065_i, EC 1.1.1.100
   H(+) + a cis,cis-delta15,27-3-oxo-C46:2-[acp] + NADPH ⇌ a cis,cis-delta15,27-3-hydroxyC46:2-[acp] + NADP(+)  (intracellular)
   Genes: MetaCyc_GHE9_533_MONOMER or MetaCyc_GHE9_1099_MONOMER

185. MNXR64073_i, EC 1.1.1.100
   H(+) + a cis,cis-delta9,27-3-oxo-C46:2-[acp] + NADPH ⇌ a cis,cis-delta9,27-3-hydroxyC46:2-[acp] + NADP(+)  (intracellular)
   Genes: MetaCyc_GHE9_533_MONOMER or MetaCyc_GHE9_1099_MONOMER

186. MNXR64052_i, EC 1.1.1.100
   H(+) + a cis-delta7-3-oxo-C26:1-[acp] + NADPH ⇌ a cis-delta7-3-hydroxyC26:1-[acp] + NADP(+)  (intracellular)
   Genes: MetaCyc_GHE9_533_MONOMER

187. MNXR23878_i, EC 1.1.1.100
   H(+) + NADPH + a 3-oxo-myristoyl-[acp] ⇌ NADP(+) + an (3R)-3-hydroxymyristoyl-[acp]  (intracellular)
   Genes: MetaCyc_GHE9_533_MONOMER

188. MNXR23879_i, EC 4.2.1.59
   H2O + a trans tetradec-2-enoyl-[acp] ⇌ an (3R)-3-hydroxymyristoyl-[acp]  (intracellular)
   Genes: MetaCyc_GHE9_1741_MONOMER

189. MNXR38093_i, EC 2.3.1.191
   H(+) + UDP-2,3-bis(3-hydroxytetradecanoyl)-D-glucosamine(2-) + holo-[acyl-carrier protein] ⇌ UDP-3-O-[(3R)-3-hydroxytetradecanoyl]-D-glucosamine(1-) + an (3R)-3-hydroxymyristoyl-[acp]  (intracellular)
   Genes: MetaCyc_GHE9_1742_MONOMER

190. MNXR38095_i, EC 2.3.1.129
   UDP-N-acetyl-alpha-D-glucosamine(2-) + an (3R)-3-hydroxymyristoyl-[acp] ⇌ UDP-3-O-[(3R)-3-hydroxytetradecanoyl]-N-acetyl-alpha-D-glucosamine + holo-[acyl-carrier protein]  (intracellular)
   Genes: MetaCyc_GHE9_639_MONOMER or MetaCyc_GHE9_1740_MONOMER

191. MNXR64020_i, EC 2.3.1.41
   a cis-delta11-3-oxo-C30:1-[acp] + CO(2) + holo-[acyl-carrier protein] ⇌ a cis-delta9-C28:1-[acp] + a malonyl-[acp]  (intracellular)
   Genes: MetaCyc_GHE9_1442_MONOMER

192. MNXR64045_i, EC 2.3.1.41
   a cis-delta5-C24:1-[acp] + a malonyl-[acp] ⇌ a cis-delta7-3-oxo-C26:1-[acp] + CO(2) + holo-[acyl-carrier protein]  (intracellular)
   Genes: MetaCyc_GHE9_1442_MONOMER

193. MNXR37885_i, EC 2.3.1.41
   CO(2) + a 3-oxo-palmitoyl-[acp] + holo-[acyl-carrier protein] ⇌ a myristoyl-[acp] + a malonyl-[acp]  (intracellular)
   Genes: MetaCyc_GHE9_1442_MONOMER

194. MNXR37201_i, EC 2.3.1.-
   holo-[acyl-carrier protein] + Kdo2-lipid A(6-) ⇌ (KDO)2-(lauroyl)-lipid IVA + a myristoyl-[acp]  (intracellular)
   Genes: MetaCyc_GHE9_1212_MONOMER or MetaCyc_GHE9_1787_MONOMER

195. MNXR37202_i, EC 2.3.1.-
   (KDO)2-(palmitoleoyl-myristoyl)-lipid A + holo-[acyl-carrier protein] ⇌ a myristoyl-[acp] + (KDO)2-(palmitoleoyl)-lipid IVA  (intracellular)

196. MNXR23953_i, EC 1.3.1.9
   H(+) + NADH(2-) + a trans tetradec-2-enoyl-[acp] ⇌ a myristoyl-[acp] + NAD(+)  (intracellular)

197. MNXR20899_i, EC 1.14.12.13
   H(+) + NADH(2-) + dioxygen + 2-fluorobenzoate ⇌ CO(2) + catechol + NAD(+) + fluoride  (intracellular)
   Genes: MetaCyc_GHE9_1296_MONOMER

198. MNXR20901_i, EC 1.14.12.13
   H(+) + NADH(2-) + 2-iodobenzoate + dioxygen ⇌ CO(2) + iodide + catechol + NAD(+)  (intracellular)
   Genes: MetaCyc_GHE9_1296_MONOMER

199. MNXR20900_i, EC 1.14.12.13
   H(+) + NADH(2-) + 2-bromobenzoate + dioxygen ⇌ CO(2) + catechol + NAD(+) + bromide  (intracellular)
   Genes: MetaCyc_GHE9_1296_MONOMER

200. MNXR63176_i, EC 1.14.12.13
   H(+) + NADH(2-) + dioxygen + 2-halobenzoate ⇌ CO(2) + catechol + halide + NAD(+)  (intracellular)
   Genes: MetaCyc_GHE9_1296_MONOMER

201. MNXR61477_i, EC 3.8.1.10, 3.8.1.2
   H2O + an (S)-2-haloacid ⇌ (R)-2-hydroxyacid + halide  (intracellular)
   Genes: MetaCyc_GHE9_997_MONOMER

202. MNXR37148_i, EC 3.8.1.5
   halide + a primary alcohol ⇌ 1-haloalkanes + H2O  (intracellular)
   Genes: MetaCyc_GHE9_1283_MONOMER

203. MNXR64034_i, EC 2.3.1.41
   a cis-delta11-C30:1-[acp] + a malonyl-[acp] ⇌ a cis-delta13-3-oxo-C32:1-[acp] + CO(2) + holo-[acyl-carrier protein]  (intracellular)
   Genes: MetaCyc_GHE9_1442_MONOMER

204. MNXR64047_i, EC 2.3.1.41
   a cis-delta13-C32:1-[acp] + a malonyl-[acp] ⇌ a cis-delta15-3-oxo-C34:1-[acp] + CO(2) + holo-[acyl-carrier protein]  (intracellular)
   Genes: MetaCyc_GHE9_1442_MONOMER

205. MNXR64038_i, EC 2.3.1.41
   a cis-docos-3-enoyl-[acp] + a malonyl-[acp] ⇌ a cis-delta5-3-oxo-C24:1-[acp] + CO(2) + holo-[acyl-carrier protein]  (intracellular)
   Genes: MetaCyc_GHE9_1442_MONOMER

206. MNXR64080_i, EC 1.1.1.100
   H(+) + a cis-delta5-3-oxo-C24:1-[acp] + NADPH ⇌ a cis-delta5-3-hydroxyC24:1-[acp] + NADP(+)  (intracellular)
   Genes: MetaCyc_GHE9_533_MONOMER

207. MNXR24130_i, EC 1.1.1.100
   H(+) + a 3-oxo-cis-Δ5-dodecenoyl-[acp] + NADPH ⇌ a 3R-hydroxy cis Δ5-dodecenoyl-[acp] + NADP(+)  (intracellular)
   Genes: MetaCyc_GHE9_533_MONOMER or MetaCyc_GHE9_1099_MONOMER

208. MNXR24131_i, EC 4.2.1.59
   a trans-Δ3-cis-Δ5-dodecenoyl-[acp] + H2O ⇌ a 3R-hydroxy cis Δ5-dodecenoyl-[acp]  (intracellular)

209. MNXR64011_i, EC 1.1.1.100
   H(+) + a cis,cis-delta13,31-3-oxo-C50:2-[acp] + NADPH ⇌ a cis,cis-delta13,31-3-hydroxy C50:2-[acp] + NADP(+)  (intracellular)
   Genes: MetaCyc_GHE9_533_MONOMER or MetaCyc_GHE9_1099_MONOMER

210. MNXR24442_i, EC 1.1.1.100
   NADPH + a 3-oxo-behenoyl-[acp] ⇌ NADP(+) + a (R)-3-hydroxybehenoyl-[acp]  (intracellular)
   Genes: MetaCyc_GHE9_533_MONOMER or MetaCyc_GHE9_1099_MONOMER

211. MNXR24505_i, EC 4.2.1.-
   H2O + a trans-docos-2-enoyl-[acp] ⇌ a (R)-3-hydroxybehenoyl-[acp]  (intracellular)

212. MNXR64037_i, EC 1.1.1.100
   H(+) + a cis,cis-delta9,21-3-oxo-C40:2-[acp] + NADPH ⇌ a cis,cis-delta9,21-3-hydroxyC40:2-[acp] + NADP(+)  (intracellular)
   Genes: MetaCyc_GHE9_533_MONOMER or MetaCyc_GHE9_1099_MONOMER

213. MNXR64025_i, EC 1.1.1.100
   H(+) + a cis,cis-delta17,35-3-oxo-C54:2-[acp] + NADPH ⇌ a cis,cis-delta17,35-3-hydroxyC54:2-[acp] + NADP(+)  (intracellular)
   Genes: MetaCyc_GHE9_533_MONOMER or MetaCyc_GHE9_1099_MONOMER

214. MNXR64058_i, EC 1.1.1.100
   H(+) + a cis,cis-delta5,17-3-oxo-C36:2-[acp] + NADPH ⇌ a cis,cis-delta5,17-3-hydroxyC36:2[acp] + NADP(+)  (intracellular)
   Genes: MetaCyc_GHE9_533_MONOMER or MetaCyc_GHE9_1099_MONOMER

215. MNXR64075_i, EC 1.1.1.100
   H(+) + a cis,cis-delta11,23-3-oxo-C42:2-[acp] + NADPH ⇌ a cis,cis-delta11,23-3-hydroxyC42:2-[acp] + NADP(+)  (intracellular)
   Genes: MetaCyc_GHE9_533_MONOMER or MetaCyc_GHE9_1099_MONOMER

216. MNXR23861_i, EC 1.1.1.100
   H(+) + NADPH + an acetoacetyl-[acp] ⇌ NADP(+) + a (R)-3-hydroxybutanoyl-[acp]  (intracellular)
   Genes: MetaCyc_GHE9_533_MONOMER or MetaCyc_GHE9_349_MONOMER or MetaCyc_GHE9_1099_MONOMER

217. MNXR20006_i, EC 4.2.1.59
   H2O + a crotonyl-[acp] ⇌ a (R)-3-hydroxybutanoyl-[acp]  (intracellular)
   Genes: MetaCyc_GHE9_349_MONOMER

218. MNXR62733_i, EC 1.1.1.100
   H(+) + NADPH + 3-oxo-eicosatrienoyl-CoA ⇌ NADP(+) + 3-hydroxy-eicosatrienoyl-CoA  (intracellular)
   Genes: MetaCyc_GHE9_533_MONOMER or MetaCyc_GHE9_1099_MONOMER

219. primary_alcohol:NADP+ oxidoreductase, EC 1.1.1.2, 1.1.1.71
   H(+) + aldehyde + NADPH ⇌ NADP(+) + a primary alcohol  (intracellular)
   Genes: MetaCyc_GHE9_18_MONOMER or MetaCyc_GHE9_19_MONOMER or MetaCyc_GHE9_890_MONOMER or MetaCyc_GHE9_1042_MONOMER or MetaCyc_GHE9_1823_MONOMER or MetaCyc_GHE9_1981_MONOMER

220. phosphate-monoester phosphohydrolase, EC 3.1.3.1, 3.1.3.2
   a primary alcohol + phosphate ⇌ phosphate monoester (0) + H2O  (intracellular)
   Genes: MetaCyc_GHE9_684_MONOMER or MetaCyc_GHE9_1111_MONOMER

221. Carboxylic-ester hydrolase, EC 3.1.1.1
   H(+) + fatty acid anion + a primary alcohol ⇌ carboxylic ester + H2O  (intracellular)
   Genes: MetaCyc_GHE9_1668_MONOMER or MetaCyc_GHE9_2038_MONOMER

222. Glycerophosphodiester glycerophosphohydrolase, EC 3.1.4.46
   H2O + glycerol 1-phosphodiester ⇌ H(+) + sn-glycerol 3-phosphate(2-) + a primary alcohol  (intracellular)
   Genes: MetaCyc_GHE9_1030_MONOMER or MetaCyc_GHE9_1669_MONOMER

223. RXN-13805
   hexadecanedioyl-CoA: C37H60N7O19P3S + sn-glycerol 3-phosphate(2-) ⇌ CoA + 1-C16:0-DCA-2-LPA: C19H35O9P  (intracellular)

224. acyl-ACP:sn-glycerol-3-phosphate 1-O-acyltransferase, EC 2.3.1.15
   sn-glycerol 3-phosphate(2-) + acyl-[acyl-carrier protein] ⇌ 1-acyl-sn-glycerol 3-phosphate + holo-[acyl-carrier protein]  (intracellular)
   Genes: MetaCyc_GHE9_148_MONOMER

225. acyl-ACP:1-acyl-sn-glycerol-3-phosphate 2-O-acyltransferase, EC 2.3.1.51
   a 1,2-diacylglycerol-3-phosphate + holo-[acyl-carrier protein] ⇌ 1-acyl-sn-glycerol 3-phosphate + acyl-[acyl-carrier protein]  (intracellular)

226. MNXR61508_i, EC 2.3.1.41
   CO(2) + a 3-oxoacyl-[acp] + holo-[acyl-carrier protein] ⇌ a malonyl-[acp] + acyl-[acyl-carrier protein]  (intracellular)
   Genes: MetaCyc_GHE9_2233_MONOMER or MetaCyc_GHE9_2320_MONOMER or MetaCyc_GHE9_1442_MONOMER

227. MNXR37881_i, EC 2.3.1.41
   CO(2) + a 3-oxo-octanoyl-[acp] + holo-[acyl-carrier protein] ⇌ a malonyl-[acp] + a hexanoyl-[acp]  (intracellular)

228. MNXR24531_i, EC 2.3.1.41
   CoA + CO(2) + a 3-oxo-behenoyl-[acp] ⇌ icosanoyl-CoA(4-) + a malonyl-[acp]  (intracellular)
   Genes: MetaCyc_GHE9_2233_MONOMER or MetaCyc_GHE9_2320_MONOMER or MetaCyc_GHE9_1442_MONOMER

229. MNXR37882_i, EC 2.3.1.41
   CO(2) + a 3-oxo-decanoyl-[acp] + holo-[acyl-carrier protein] ⇌ an octanoyl-[acp] + a malonyl-[acp]  (intracellular)

230. MNXR23950_i, EC 1.3.1.9
   H(+) + NADH(2-) + a trans oct-2-enoyl-[acp] ⇌ an octanoyl-[acp] + NAD(+)  (intracellular)

231. MNXR61443_i, EC 1.1.1.178
   H(+) + NADH(2-) + 2-methylacetoacetyl-CoA(4-) ⇌ 2-methyl-3-hydroxybutyryl-CoA + NAD(+)  (intracellular)
   Genes: MetaCyc_GHE9_868_MONOMER

232. MNXR64201_i, EC 4.2.1.17
   H2O + 2-methylbut-2-enoyl-CoA ⇌ 2-methyl-3-hydroxybutyryl-CoA  (intracellular)
   Genes: MetaCyc_GHE9_777_MONOMER or MetaCyc_GHE9_1051_MONOMER or MetaCyc_GHE9_1545_MONOMER or MetaCyc_GHE9_10_MONOMER or MetaCyc_GHE9_351_MONOMER or MetaCyc_GHE9_393_MONOMER or MetaCyc_GHE9_1264_MONOMER or MetaCyc_GHE9_1546_MONOMER

233. (S)-3-methyl-2-oxopentanoate:NAD+ 2-oxidoreductase (CoA-methylbutanoylating), EC 1.2.1.-, 1.2.1.25
   CoA + (S)-3-methyl-2-oxovalerate + NAD(+) ⇌ NADH(2-) + CO(2) + 2-methylbutanoyl-CoA  (intracellular)
   Genes: MetaCyc_GHE9_116_MONOMER

234. MNXR37192_i, EC 2.3.1.168
   2-methylbutanoyl-CoA + an [apo BCAA dehydrogenase E2 protein] N6-dihydrolipoyl-L-lysine ⇌ [lipoamide acyltransferase] N6-S-[2-methylbutanoyl]dihydrolipoyl-L-lysine + CoA  (intracellular)

235. MNXR20554_i, EC 1.2.4.4
   (S)-3-methyl-2-oxovalerate + an [apo BCAA dehydrogenase E2 protein] N6-lipoyl-L-lysine ⇌ [lipoamide acyltransferase] N6-S-[2-methylbutanoyl]dihydrolipoyl-L-lysine + CO(2)  (intracellular)

236. MNXR62231_i
   2-Hydroxymuconate semialdehyde + CO(2) ⇌ H(+) + H(+) + 2-hydroxy-5-carboxymuconate-6-semialdehyde  (intracellular)

237. MNXR21085_i
   H(+) + 2-hydroxy-5-carboxymuconate-6-semialdehyde ⇌ 3,4-dihydroxybenzoate + dioxygen  (intracellular)

238. MNXR61914_i, EC 1.9.3.1
   2 H2O + 4 ferricytochrome c ⇌ 4 a reduced c-type cytochrome + dioxygen  (intracellular)
   Genes: MetaCyc_GHE9_808_MONOMER or MetaCyc_GHE9_810_MONOMER or MetaCyc_GHE9_811_MONOMER

239. MNXR61999_i, EC 1.1.2.3
   (S)-lactate + 2 ferricytochrome c ⇌ 2 a reduced c-type cytochrome + pyruvate  (intracellular)
   Genes: MetaCyc_GHE9_1931_MONOMER

240. MNXR61920_i, EC 1.1.2.4
   2 H(+) + 2 a reduced c-type cytochrome + pyruvate ⇌ 2 ferricytochrome c + (R)-lactate  (intracellular)
   Genes: MetaCyc_GHE9_1927_MONOMER

241. MNXR61449_i, EC 1.10.2.2
   2 a reduced c-type cytochrome + L-glutamine residue ⇌ an ubiquinol + 2 ferricytochrome c  (intracellular)
   Genes: MetaCyc_GHE9_1615_MONOMER

242. MNXR64189_i, EC 1.3.5.1
   succinate(2-) + L-glutamine residue ⇌ an ubiquinol + fumarate(2-)  (intracellular)
   Genes: MetaCyc_GHE9_110_MONOMER or MetaCyc_GHE9_111_MONOMER or MetaCyc_GHE9_112_MONOMER

243. MNXR63906_i, EC 1.10.3.-
   4 H(+) + 2 H2O + 2 L-glutamine residue ⇌ 4 H(+) + 2 an ubiquinol + dioxygen  (intracellular)
   Genes: MetaCyc_GHE9_1729_MONOMER or MetaCyc_GHE9_1730_MONOMER

244. MNXR62587_i, EC 1.10.3.10, 1.10.3.11
   5 H(+) + 2 H2O + 2 L-glutamine residue ⇌ 5 H(+) + 2 an ubiquinol + dioxygen  (intracellular)
   Genes: MetaCyc_GHE9_1729_MONOMER or MetaCyc_GHE9_1730_MONOMER

245. MNXR62394_i, EC 1.2.5.1
   H2O + pyruvate + L-glutamine residue ⇌ CO(2) + an ubiquinol + acetate  (intracellular)
   Genes: MetaCyc_GHE9_1080_MONOMER

246. citrate oxaloacetate-lyase (forming acetate from the pro-S carboxymethyl group of citrate), EC 4.1.3.6
   citrate ⇌ acetate + oxaloacetate  (intracellular)
   Genes: PCRYO_RS04475 [Pcryo_0865] or gltA [Pcryo_0106]

247. O3-acetyl-L-serine:thiosulfate 2-amino-2-carboxyethyltransferase (reducing, L-cysteine-forming), EC 2.5.1.47, 2.5.1.49, 4.2.99.8
   H(+) + thioredoxin + trioxidosulfanidosulfate(1-) + O-acetyl-L-serine zwitterion ⇌ thioredoxin disulfide + acetate + L-cysteine zwitterion + HSO(3)(-)  (intracellular)
   Genes: cysM [Pcryo_0380] or PCRYO_RS11245 [Pcryo_2201]

248. O-acetyl-L-homoserine:methanethiol 3-amino-3-carboxypropyltransferase, EC 2.5.1.49, 4.2.99.10
   H(+) + acetate + L-methionine zwitterion ⇌ methanethiol + O-acetyl-L-homoserine zwitterion  (intracellular)
   Genes: MetaCyc_GHE9_2245_MONOMER

249. RXN-14007
   1-methylthio-xylulose 5-phosphate: C6H11O7PS + 2 H(+) ⇌ 1-deoxy-D-xylulose 5-phosphate(2-) + methanethiol  (intracellular)

250. R07464
   4-methyl-5-(2-phosphonatooxyethyl)thiazole(2-) ⇌ C15815 + 1-deoxy-D-xylulose 5-phosphate(2-) + L-tyrosine zwitterion  (intracellular)
   Genes: PCRYO_RS01290 [Pcryo_0248]

251. R07465
   2-iminoacetate + C15815 + L-tyrosine zwitterion ⇌ 4-methyl-5-(2-phosphonatooxyethyl)thiazole(2-)  (intracellular)
   Genes: PCRYO_RS01290 [Pcryo_0248]

252. MNXR24802_i, EC 2.8.1.10
   2-iminoacetate + 1-deoxy-D-xylulose 5-phosphate(2-) + a thiocarboxy-adenylated-[ThiS-Protein] ⇌ a ThiS sulfur-carrier protein + 2 H2O + (R,Z)- 2-(2-carboxy-4-methylthiazol-5(2H)-ylidene)ethyl phosphate  (intracellular)
   Genes: MetaCyc_GHE9_255_MONOMER

253. MNXR24017_i, EC 2.7.7.73
   diphosphate(3-) + a carboxy-adenylated-[ThiS sulfur-carrier protein] ⇌ a ThiS sulfur-carrier protein + ATP  (intracellular)

254. RXN-13907
   L-phenylalanine + 10-formyltetrahydrofolate(2-) + dioxygen ⇌ L-tyrosine zwitterion + 10-formyltetrahydrofolate-4a-carbinolamine: C20H21N7O8  (intracellular)
   Genes: MetaCyc_GHE9_1586_MONOMER

255. O3-Acetyl-L-serine acetate-lyase (adding hydrogen sulfide), EC 2.5.1.47
   2 H(+) + acetate + L-selenocysteine zwitterion ⇌ H(+) + O-acetyl-L-serine zwitterion + hydrogen selenide  (intracellular)
   Genes: MetaCyc_GHE9_391_MONOMER

256. MNXR62703_i
   H(+) + NADPH + glutathioselenol(1-) ⇌ NADP(+) + glutathione + hydrogen selenide  (intracellular)

257. S-(2-Hydroxyacyl)glutathione hydrolase, EC 3.1.2.6
   H2O + S-(2-hydroxyacyl)glutathione ⇌ glutathione + 2-hydroxy carboxylate  (intracellular)
   Genes: MetaCyc_GHE9_1462_MONOMER